Tepidanaerobacter acetatoxydans Re1

Carbohydrate-active enzymes of this genome, by CAZy family (locus or protein name [GenBank protein]).
Taxonomy ID: 1209989
Lineage: cellular organisms; Bacteria; Bacillati; Bacillota; Clostridia; Thermosediminibacterales; Tepidanaerobacteraceae; Tepidanaerobacter; Tepidanaerobacter acetatoxydans
Glycoside Hydrolases (GH) in 12 proteins; GlycosylTransferases (GT) in 20 proteins; Carbohydrate Esterases (CE) in 5 proteins; Carbohydrate-Binding Modules (CBM) in 8 proteins

GH1
  TEPIRE1_580 [CCP24735.1]
  TepiRe1_2425 (BglA) [CCP27273.1]
  TepiRe1_1754 (BglC) [CCP26544.1]
GH2+CBMnc+GH2
  TEPIRE1_8410 [CCP25518.1]
GH3
  TEPIRE1_2800 [CCP24957.1]
GH4
  TepiRe1_2361 (LicH) [CCP27199.1]
GH18
  TepiRe1_1822 [CCP26620.1]
  TepiRe1_0411 [CCP25086.1]
GH23
  TepiRe1_1734 [CCP26520.1]
GH126
  TepiRe1_2715 [CCP27587.1]
GT2
  TEPIRE1_29070 [CCP27584.1]
  TepiRe1_2234 [CCP27069.1]
  TepiRe1_0857 [CCP25575.1]
  TepiRe1_0080 [CCP24765.1]
  TepiRe1_2079 [CCP26904.1]
GT4
  TEPIRE1_8940 (fragment) [CCP25571.1]
  TEPIRE1_20390 (fragment) [CCP26716.1]
  TEPIRE1_20440 (fragment) [CCP26721.1]
  TEPIRE1_20470 (fragment) [CCP26724.1]
  TEPIRE1_24750 (fragment) [CCP27152.1]
  TEPIRE1_20380 (fragment) [CCP26715.1]
  TepiRe1_1790 [CCP26590.1]
  TepiRe1_1802 [CCP26602.1]
  TepiRe1_1807 [CCP26606.1]
GT26
  TepiRe1_1800 (TarA) [CCP26599.1]
GT28
  TepiRe1_1241 (MurG) [CCP25972.1]
GT51
  TEPIRE1_7570 [CCP25434.1]
GT81+GH130
  TEPIRE1_19110 [CCP26588.1]
  TepiRe1_2320 [CCP27154.1]
GTnc
  TEPIRE1_14350 [CCP26112.1]
CE4
  TEPIRE1_3580 [CCP25035.1]
  TEPIRE1_26990 (fragment) [CCP27376.1]
  TepiRe1_1691 [CCP26475.1]
  TepiRe1_1388 [CCP26126.1]
CE9
  TepiRe1_0514 [CCP25197.1]
CBM50
  TEPIRE1_970 [CCP24774.1]
  TEPIRE1_30090 [CCP27686.1]
  TepiRe1_0664 [CCP25353.1]
CBM50+CBM50
  TepiRe1_2702 [CCP27572.1]
CBM50+CBM50+CBM50
  TepiRe1_0387 [CCP25067.1]
CBM51
  TEPIRE1_8420 [CCP25519.1]
CBM54
  TepiRe1_0286 [CCP24966.1]